EMBL GEMs Mycoplasma flocculare ATCC 27399 Ms42: Fatty acid synthesis
Organism: Mycoplasma flocculare ATCC 27399 Ms42
3 reactions.
The model file names no subsystems; reactions are grouped by the subsystem or pathway that their identifiers have in BiGG, VMH, KEGG or MetaCyc, so a group may be only a fragment of its pathway.

- Dodecanoyl-ACP (n-C12:0ACP) + 3 H+ + Malonyl-[acyl-carrier protein] + 2 NADPH -> Acyl carrier protein + CO2 + H2O + Myristoyl-ACP (n-C14:0ACP) + 2 NADP+ in the cytosol. Fatty acid biosynthesis (n-C14:0), no gene assigned.
- 3 H+ + Malonyl-[acyl-carrier protein] + Myristoyl-ACP (n-C14:0ACP) + 2 NADPH -> Acyl carrier protein + CO2 + H2O + 2 NADP+ + Palmitoyl-ACP (n-C16:0ACP) in the cytosol. Fatty acid biosynthesis (n-C16:0), no gene assigned.
- 2 H+ + Malonyl-[acyl-carrier protein] + Myristoyl-ACP (n-C14:0ACP) + NADPH -> Acyl carrier protein + CO2 + H2O + Cis-hexadec-9-enoyl-[acyl-carrier protein] (n-C16:1) + NADP+ in the cytosol. Fatty acid biosynthesis (n-C16:1), no gene assigned.